Pathway: Thiamine metabolism - Kingella potus
KEGG pathway kpot00730
Organism: Kingella potus (Prokaryotes > Bacteria > Betaproteobacteria > Kingella)
Derived from the reference map by orthology, which does not show that the pathway is active here.
Class: Metabolism > Metabolism of cofactors and vitamins

Reactions:
* 4-Amino-2-methyl-5-(phosphooxymethyl)pyrimidine => 4-Amino-5-hydroxymethyl-2-methylpyrimidine diphosphate. ATP + 4-Amino-2-methyl-5-(phosphooxymethyl)pyrimidine <=> ADP + 4-Amino-5-hydroxymethyl-2-methylpyrimidine diphosphate (R04509, EC 2.7.4.7). Catalysed by hydroxymethylpyrimidine/phosphomethylpyrimidine kinase: thiD (LVJ84_10290).
* Thiamin monophosphate => Thiamin diphosphate. ATP + Thiamin monophosphate <=> ADP + Thiamin diphosphate (R00617, EC 2.7.4.16). Catalysed by thiamine-monophosphate kinase: thiL (LVJ84_01095).
* 4-Amino-5-hydroxymethyl-2-methylpyrimidine => 4-Amino-2-methyl-5-(phosphooxymethyl)pyrimidine. ATP + 4-Amino-5-hydroxymethyl-2-methylpyrimidine <=> ADP + 4-Amino-2-methyl-5-(phosphooxymethyl)pyrimidine (R03471, EC 2.7.1.49). Catalysed by hydroxymethylpyrimidine/phosphomethylpyrimidine kinase: thiD.
* Thiamin diphosphate => Thiamin triphosphate. Thiamin diphosphate + ADP <=> Thiamin triphosphate + AMP (R11319, EC 2.7.4.3). Catalysed by adenylate kinase: adk (LVJ84_08925).
* Thiamine => 4-Amino-5-hydroxymethyl-2-methylpyrimidine + 5-(2-Hydroxyethyl)-4-methylthiazole. Thiamine + H2O <=> 4-Amino-5-hydroxymethyl-2-methylpyrimidine + 5-(2-Hydroxyethyl)-4-methylthiazole + H+ (R02133, EC 3.5.99.2). Catalysed by thiaminase (transcriptional activator TenA): LVJ84_03160, LVJ84_08945.
* 4-Amino-5-aminomethyl-2-methylpyrimidine => 4-Amino-5-hydroxymethyl-2-methylpyrimidine. 4-Amino-5-aminomethyl-2-methylpyrimidine + H2O <=> 4-Amino-5-hydroxymethyl-2-methylpyrimidine + Ammonia (R09993, EC 3.5.99.2). Catalysed by thiaminase (transcriptional activator TenA): LVJ84_03160, LVJ84_08945.
* [Enzyme]-cysteine + L-Cysteine => [Enzyme]-S-sulfanylcysteine. [Enzyme]-cysteine + L-Cysteine <=> [Enzyme]-S-sulfanylcysteine + L-Alanine (R07460, EC 2.8.1.7). Catalysed by cysteine desulfurase: LVJ84_07650.
